MapMan bin: Lipid metabolism > lipid trafficking > endoplasmic reticulum-plastid lipid transfer > phospholipid transverse translocation > phospholipid scramblase
Species: Aegilops tauschii
Database: MapMan bin assignment (PLAZA 5.0)
Identifier: 5.8.2.1.2
Parent bin: Lipid metabolism > lipid trafficking > endoplasmic reticulum-plastid lipid transfer > phospholipid transverse translocation

Genes assigned to this bin (1):
- AET2Gv20976300
